Organism: Physcomitrium patens
Source: MapMan bin assignment (PLAZA 5.0)

Genes assigned to this bin (2):
- LOC112276106 (NADH dehydrogenase [ubiquinone] 1 alpha subcomplex subunit 2)
- LOC112272942 (NADH dehydrogenase [ubiquinone] 1 alpha subcomplex subunit 2)

MapMan bin: Cellular respiration > oxidative phosphorylation > NADH dehydrogenase complex > non-core modules > alpha subcomplex > component NDUFA2
Identifier: 2.4.1.4.1.2
Parent bin: Cellular respiration > oxidative phosphorylation > NADH dehydrogenase complex > non-core modules > alpha subcomplex
